FMN biosynthesis in Paludibaculum fermentans

Class: Cofactor biosynthesis. Proteins placed by automatic annotation (unreviewed entries).

Sub-pathway: FMN from riboflavin (ATP route)
Step 1 of 1: riboflavin kinase (EC 2.7.1.26); FAD synthase (EC 2.7.7.2). Genes: ribF (IRI77_34990, A0A7S7NYT1)
  riboflavin + ATP = FMN + ADP + H(+) [RHEA:14357]
  FMN + ATP + H(+) = FAD + diphosphate [RHEA:17237]
